Multi-process regulation > Rop-GTPase regulatory system
Lotus japonicus, MapMan bin assignment (PLAZA 5.0)

Identifier: 27.4
Parent bin: Multi-process regulation
Child terms with annotated genes: Multi-process regulation > Rop-GTPase regulatory system > small GTPase (ROP) (10); Multi-process regulation > Rop-GTPase regulatory system > ROP-activating protein (RopGAP) (9); Multi-process regulation > Rop-GTPase regulatory system > RopGEF guanine nucleotide exchange factor activities (18); Multi-process regulation > Rop-GTPase regulatory system > guanine nucleotide dissociation inhibitor (RopGDI) (8); Multi-process regulation > Rop-GTPase regulatory system > ROP GTPase effector activities (24); Multi-process regulation > Rop-GTPase regulatory system > GTPase interactive protein kinase (NCRK) (2); Multi-process regulation > Rop-GTPase regulatory system > GTPase interactive protein kinase (RBK/RRK) (10)

Multi-process regulation > Rop-GTPase regulatory system > small GTPase (ROP) (10):
- Lj1g0002502
- Lj1g0011495
- Lj1g0017283
- Lj1g0018125
- Lj2g0019136
- Lj2g0021846
- Lj3g0000482
- Lj3g0024158
- Lj4g0002052
- Lj4g0016269

Multi-process regulation > Rop-GTPase regulatory system > ROP-activating protein (RopGAP) (9):
Lj1g0000734, Lj1g0006063, Lj1g0016865, Lj1g0021278, Lj3g0004471, Lj3g0024254, Lj3g0026873, Lj5g0012928, LjContig00564g0014509

Multi-process regulation > Rop-GTPase regulatory system > RopGEF guanine nucleotide exchange factor activities (18):
Lj1g0004885 Lj1g0012477 Lj1g0023558 Lj2g0021989 Lj2g0023998 Lj3g0003496 Lj3g0008433 Lj3g0009785 Lj3g0012629 Lj3g0019643 Lj3g0024547 Lj4g0004243 Lj6g0000252 Lj6g0009200 Lj6g0021308 LjContig00049g0017244 LjContig00141g0013025 LjContig00141g0013286

Multi-process regulation > Rop-GTPase regulatory system > guanine nucleotide dissociation inhibitor (RopGDI) (8):
- Lj4g0021199
- Lj1g0026779
- LjContig00081g0003637
- Lj2g0001523
- Lj6g0009204
- Lj4g0023326
- Lj4g0007350
- Lj1g0012272

Multi-process regulation > Rop-GTPase regulatory system > ROP GTPase effector activities (24):
- Lj5g0008085
- Lj5g0000996
- Lj1g0016483
- Lj3g0027820
- Lj3g0000964
- Lj5g0017793
- Lj5g0006046
- Lj3g0022433
- Lj1g0014082
- Lj1g0018351
- Lj3g0014525
- Lj5g0006568
- Lj2g0013126
- LjContig00141g0018683
- Lj3g0007552
- Lj1g0007188
- Lj5g0014810
- Lj6g0013908
- Lj5g0015898
- Lj1g0025428
- Lj1g0021745
- Lj6g0014178
- Lj5g0000563
- Lj3g0026200

Multi-process regulation > Rop-GTPase regulatory system > GTPase interactive protein kinase (NCRK) (2):
Lj3g0016965, Lj3g0027655

Multi-process regulation > Rop-GTPase regulatory system > GTPase interactive protein kinase (RBK/RRK) (10):
Lj1g0018063, Lj1g0020439, Lj4g0004729, Lj6g0020301, Lj2g0025986, Lj5g0017418, Lj5g0009778, Lj6g0021285, Lj4g0025905, Lj4g0005063
